Gluconeogenesis in Streptococcus intermedius B196

Class: Carbohydrate biosynthesis. Proteins placed by automatic annotation (unreviewed entries).

Member: fructose-bisphosphatase (EC 3.1.3.11). Genes: fbp (SIR_0917, T1ZEY0)
  beta-D-fructose 1,6-bisphosphate + H2O = beta-D-fructose 6-phosphate + phosphate [RHEA:11064]
Member: glucose-6-phosphate isomerase (EC 5.3.1.9). Genes: pgi (SIR_0155, T1ZDM2)
  alpha-D-glucose 6-phosphate = beta-D-fructose 6-phosphate [RHEA:11816]
Member: triose-phosphate isomerase (EC 5.3.1.1). Genes: tpiA (SIR_1026, T1ZG06), SIR_1893 (T1ZG59)
  D-glyceraldehyde 3-phosphate = dihydroxyacetone phosphate [RHEA:18585]
Member: phosphoenolpyruvate carboxykinase (ATP) (EC 4.1.1.49). Genes: pckA (SIR_1242, T1ZGJ4)
  oxaloacetate + ATP = phosphoenolpyruvate + ADP + CO2 [RHEA:18617]
Member: L-serine ammonia-lyase (EC 4.3.1.17). Genes: sdaB (SIR_1877, T1ZGX9)
  L-serine = pyruvate + NH4(+) [RHEA:19169]
